Tricarboxylic acid cycle in Wenyingzhuangia marina

Class: Carbohydrate metabolism. Proteins placed by automatic annotation (unreviewed entries).

Sub-pathway: (S)-malate from fumarate
Step 1 of 1: fumarate hydratase (EC 4.2.1.2). Genes: fumC (SAMN05444281_2088, A0A1M5VZW1)
  (S)-malate = fumarate + H2O [RHEA:12460]

Sub-pathway: oxaloacetate from (S)-malate (quinone route)
Step 1 of 1: malate dehydrogenase (quinone) (EC 1.1.5.4). Genes: mqo (SAMN05444281_0113, A0A1M5S3X4)
  (S)-malate + a quinone = a quinol + oxaloacetate [RHEA:46012]

Sub-pathway: isocitrate from oxaloacetate
Step 1 of 2: citrate synthase (unknown stereospecificity) (EC 2.3.3.16); citrate (Si)-synthase (EC 2.3.3.1). Genes: SAMN05444281_0177 (A0A1M5S866)
  oxaloacetate + acetyl-CoA + H2O = citrate + CoA + H(+) [RHEA:16845]
Step 2 of 2: aconitate hydratase (EC 4.2.1.3). Genes: SAMN05444281_2297 (A0A1M5W8X5)
  citrate = D-threo-isocitrate [RHEA:10336]

Sub-pathway: succinate from succinyl-CoA (ligase route)
Step 1 of 1: succinate--CoA ligase (ADP-forming) (EC 6.2.1.5); succinate--CoA ligase (GDP-forming) (EC 6.2.1.4). Genes: sucD (SAMN05444281_1432, A0A1M5V2H7), sucC (SAMN05444281_2245, A0A1M5W5N0), sucC (SAMN05444281_2246, A0A1M5W5W0)
  succinate + ATP + CoA = succinyl-CoA + ADP + phosphate [RHEA:17661]
  GTP + succinate + CoA = succinyl-CoA + GDP + phosphate [RHEA:22120]
